Protein biosynthesis > translation elongation > eEF5 poly-P/G elongation factor activity > regulatory eEF5 hypusination > deoxyhypusine hydroxylase
Dioscorea dumetorum, MapMan bin assignment (PLAZA 5.0)

Identifier: 17.5.3.2.2
Parent bin: Protein biosynthesis > translation elongation > eEF5 poly-P/G elongation factor activity > regulatory eEF5 hypusination

Genes assigned to this bin (3):
- DDU588G0008
- DDU590G0008
- DDU689G0385
